L-histidine degradation into L-glutamate in Acinetobacter baumannii

Class: Amino-acid degradation. Proteins placed by automatic annotation (unreviewed entries).

Sub-pathway: N-formimidoyl-L-glutamate from L-histidine
Step 1 of 3: histidine ammonia-lyase (EC 4.3.1.3). Genes: hutH (ABUW_0078, V5V8Q5)
  L-histidine = trans-urocanate + NH4(+) [RHEA:21232]
Step 2 of 3: urocanate hydratase (EC 4.2.1.49). Genes: hutU (ABUW_0077, A0A0D5YC67)
  4-imidazolone-5-propanoate = trans-urocanate + H2O [RHEA:13101]
Step 3 of 3: imidazolonepropionase (EC 3.5.2.7). Genes: hutI (ABUW_0080, A0A0D5YCB7)
  4-imidazolone-5-propanoate + H2O = N-formimidoyl-L-glutamate [RHEA:23660]

Sub-pathway: L-glutamate from N-formimidoyl-L-glutamate (hydrolase route)
Step 1 of 1: formimidoylglutamase (EC 3.5.3.8). Genes: hutG (ABUW_0081, A0A0D5YDQ3)
  N-formimidoyl-L-glutamate + H2O = formamide + L-glutamate [RHEA:22492]
